Organism: Dermatophilus congolensis. Proteins placed by automatic annotation (unreviewed entries).

Member: apolipoprotein N-acyltransferase (EC 2.3.1.269). Genes: lnt (SAMEA4475696_01696, A0A239VMT0)
  N-terminal S-1,2-diacyl-sn-glyceryl-L-cysteinyl-[lipoprotein] + a glycerophospholipid = N-acyl-S-1,2-diacyl-sn-glyceryl-L-cysteinyl-[lipoprotein] + a 2-acyl-sn-glycero-3-phospholipid + H(+) [RHEA:48228]

Pathway: lipoprotein biosynthesis (N-acyl transfer) (protein modification) in Dermatophilus congolensis.
